EMBL GEMs Streptomyces violens NRRL ISP 5597: Pentose phosphate pathway
Organism: Streptomyces violens NRRL ISP 5597
10 reactions and 16 genes.
The model file names no subsystems; reactions are grouped by the subsystem or pathway that their identifiers have in BiGG, VMH, KEGG or MetaCyc, so a group may be only a fragment of its pathway.

1. Glucose 6-phosphate dehydrogenase (G6PDH2r), EC 1.1.1.49
   D-Glucose 6-phosphate + Nicotinamide adenine dinucleotide phosphate <=> 6-phospho-D-glucono-1,5-lactone + H+ + Nicotinamide adenine dinucleotide phosphate - reduced  (cytosol)
   Genes: WP_030264478.1

2. 6-phosphogluconolactonase (PGL), EC 3.1.1.31
   6-phospho-D-glucono-1,5-lactone + H2O => 6-Phospho-D-gluconate + H+  (cytosol)
   Genes: WP_030264472.1 or WP_030266690.1

3. 6-phosphogluconate dehydratase (EDD), EC 4.2.1.12
   6-Phospho-D-gluconate => 2-Dehydro-3-deoxy-D-gluconate 6-phosphate + H2O  (cytosol)
   Genes: WP_030261387.1

4. 2-dehydro-3-deoxy-phosphogluconate aldolase (EDA), EC 4.1.2.55
   2-Dehydro-3-deoxy-D-gluconate 6-phosphate => Glyceraldehyde 3-phosphate + Pyruvate  (cytosol)
   Genes: WP_030248896.1 or WP_030249073.1 or WP_030252642.1

5. Transaldolase (TALA), EC 2.2.1.2
   Glyceraldehyde 3-phosphate + Sedoheptulose 7-phosphate <=> D-Erythrose 4-phosphate + D-Fructose 6-phosphate  (cytosol)
   Genes: WP_030264480.1

6. Transketolase (TKT2), EC 2.2.1.1
   D-Erythrose 4-phosphate + D-Xylulose 5-phosphate <=> D-Fructose 6-phosphate + Glyceraldehyde 3-phosphate  (cytosol)
   Genes: WP_030264481.1 or (WP_030251069.1 and WP_030251072.1) or (WP_030251072.1 and WP_078600106.1)

7. Transketolase (TKT1), EC 2.2.1.1
   Alpha-D-Ribose 5-phosphate + D-Xylulose 5-phosphate <=> Glyceraldehyde 3-phosphate + Sedoheptulose 7-phosphate  (cytosol)
   Genes: WP_030264481.1 or (WP_030251069.1 and WP_030251072.1) or (WP_030251072.1 and WP_078600106.1)

8. Phosphogluconate dehydrogenase (GND), EC 1.1.1.44
   6-Phospho-D-gluconate + Nicotinamide adenine dinucleotide phosphate => CO2 + Nicotinamide adenine dinucleotide phosphate - reduced + D-Ribulose 5-phosphate  (cytosol)
   Genes: WP_030259427.1

9. Ribulose 5-phosphate 3-epimerase (RPE), EC 5.1.3.1
   D-Ribulose 5-phosphate <=> D-Xylulose 5-phosphate  (cytosol)
   Genes: WP_030251539.1

10. Ribose-5-phosphate isomerase (RPI), EC 5.3.1.6
   Alpha-D-Ribose 5-phosphate <=> D-Ribulose 5-phosphate  (cytosol)
   Genes: WP_030249711.1 or WP_030253535.1